Organism: Erigeron canadensis
Source: MapMan bin assignment (PLAZA 5.0)

Genes assigned to this bin (9):
ECA234G1084, ECA236G3416, ECA240G4256, ECA246G0234, ECA246G2429, ECA247G0537, ECA248G0043, ECA248G0520, ECA248G2463

MapMan bin: RNA processing > mRNA sequestration > mRNA endoribonuclease (G3BP)
Identifier: 16.8.1
Parent bin: RNA processing > mRNA sequestration
